Pathway: Steroid biosynthesis - Callithrix jacchus (white-tufted-ear marmoset)
KEGG pathway cjc00100
Organism: Callithrix jacchus (white-tufted-ear marmoset) (Eukaryotes > Animals > Mammals > Primates)
Derived from the reference map by orthology, which does not show that the pathway is active here.
Class: Metabolism > Lipid metabolism

## Cholesterol biosynthesis, FPP => cholesterol (module M00101, complete in this genome)
Step 1: trans,trans-Farnesyl diphosphate => Presqualene diphosphate. 2 trans,trans-Farnesyl diphosphate <=> Diphosphate + Presqualene diphosphate (R00702, EC 2.5.1.21). Catalysed by farnesyl-diphosphate farnesyltransferase: FDFT1 (100410988), 100405611.
Step 2: Presqualene diphosphate => Squalene. Presqualene diphosphate + NADPH + H+ <=> Diphosphate + Squalene + NADP+ (R02872, EC 2.5.1.21). Catalysed by farnesyl-diphosphate farnesyltransferase: FDFT1, 100405611.
Step 3: Squalene => (S)-2,3-Epoxysqualene. Squalene + Oxygen + [Reduced NADPH---hemoprotein reductase] <=> (S)-2,3-Epoxysqualene + [Oxidized NADPH---hemoprotein reductase] + H2O (R02874, EC 1.14.14.17). Catalysed by squalene monooxygenase: SQLE (100410163).
Step 4: (S)-2,3-Epoxysqualene <=> Lanosterol (R03199, EC 5.4.99.7). Catalysed by lanosterol synthase: LSS (100409467).
Step 5: Lanosterol => 4,4-Dimethyl-5alpha-cholesta-8,14,24-trien-3beta-ol. Lanosterol + 3 [Reduced NADPH---hemoprotein reductase] + 3 Oxygen <=> 4,4-Dimethyl-5alpha-cholesta-8,14,24-trien-3beta-ol + Formate + 3 [Oxidized NADPH---hemoprotein reductase] + 4 H2O (R05640, EC 1.14.14.154). Catalysed by sterol 14alpha-demethylase: 103792683, CYP51A1 (100403815).
Step 6: 4,4-Dimethyl-5alpha-cholesta-8,14,24-trien-3beta-ol => 14-Demethyllanosterol. 14-Demethyllanosterol + NADP+ <=> 4,4-Dimethyl-5alpha-cholesta-8,14,24-trien-3beta-ol + NADPH + H+ (R05639, EC 1.3.1.70). Catalysed by Delta14-sterol reductase: TM7SF2 (100410497); Delta14-sterol reductase (lamin-B receptor): LBR (100415074).
Step 7: 14-Demethyllanosterol => 4alpha-Methylzymosterol-4-carboxylate. 14-Demethyllanosterol + 6 Ferrocytochrome b5 + 3 Oxygen + 6 H+ <=> 4alpha-Methylzymosterol-4-carboxylate + 6 Ferricytochrome b5 + 4 H2O (R07509, EC 1.14.18.9). Catalysed by methylsterol monooxygenase: MSMO1 (100398666).
Step 8: 4alpha-Methylzymosterol-4-carboxylate => 3-Keto-4-methylzymosterol. 4alpha-Methylzymosterol-4-carboxylate + NADP+ <=> 3-Keto-4-methylzymosterol + NADPH + H+ + CO2 (R07494, EC 1.1.1.170). Catalysed by sterol-4alpha-carboxylate 3-dehydrogenase (decarboxylating): NSDHL (100398582).
Step 9: 3-Keto-4-methylzymosterol => 4alpha-Methylzymosterol. 3-Keto-4-methylzymosterol + NADPH + H+ <=> 4alpha-Methylzymosterol + NADP+ (R07495, EC 1.1.1.270). Catalysed by 17beta-estradiol 17-dehydrogenase / 3beta-hydroxysteroid 3-dehydrogenase: HSD17B7 (100410416).
Step 10: 4alpha-Methylzymosterol => 4alpha-Carboxy-5alpha-cholesta-8,24-dien-3beta-ol. 4alpha-Methylzymosterol + 6 Ferrocytochrome b5 + 3 Oxygen + 6 H+ <=> 4alpha-Carboxy-5alpha-cholesta-8,24-dien-3beta-ol + 6 Ferricytochrome b5 + 4 H2O (R12403, EC 1.14.18.9). Catalysed by methylsterol monooxygenase: MSMO1.
Step 11: 4alpha-Carboxy-5alpha-cholesta-8,24-dien-3beta-ol => Zymosterone. 4alpha-Carboxy-5alpha-cholesta-8,24-dien-3beta-ol + NADP+ <=> Zymosterone + NADPH + H+ + CO2 (R12404, EC 1.1.1.170). Catalysed by sterol-4alpha-carboxylate 3-dehydrogenase (decarboxylating): NSDHL.
Step 12: Zymosterone => Zymosterol. Zymosterone + NADPH + H+ <=> Zymosterol + NADP+ (R12405, EC 1.1.1.270). Catalysed by 17beta-estradiol 17-dehydrogenase / 3beta-hydroxysteroid 3-dehydrogenase: HSD17B7.
Step 13: Zymosterol <=> 5alpha-Cholest-8-en-3beta-ol. Zymosterol + NADPH + H+ <=> 5alpha-Cholest-8-en-3beta-ol + NADP+ (R07498, EC 1.3.1.72). Catalysed by Delta24-sterol reductase: DHCR24 (100405876).
Step 14: 5alpha-Cholest-8-en-3beta-ol => Lathosterol. Lathosterol <=> 5alpha-Cholest-8-en-3beta-ol (R03353, EC 5.3.3.5). Catalysed by cholestenol Delta-isomerase: EBP (100398463).
Step 15: Lathosterol => 7-Dehydrocholesterol. Lathosterol + 2 Ferrocytochrome b5 + Oxygen + 2 H+ <=> 7-Dehydrocholesterol + 2 Ferricytochrome b5 + 2 H2O (R07215, EC 1.14.19.20). Catalysed by Delta7-sterol 5-desaturase: SC5D (100387284), 100392016.
Step 16: 7-Dehydrocholesterol => Cholesterol. Cholesterol + NAD+ <=> 7-Dehydrocholesterol + NADH + H+ (R01451, EC 1.3.1.21). Catalysed by 7-dehydrocholesterol reductase: DHCR7 (100414321). Alternatively: Cholesterol + NADP+ <=> 7-Dehydrocholesterol + NADPH + H+ (R01456, EC 1.3.1.21). Catalysed by 7-dehydrocholesterol reductase: DHCR7.

## Cholecalciferol biosynthesis (module M00103, complete in this genome)
Step 1: 7-Dehydrocholesterol => Vitamin D3. 7-Dehydrocholesterol + hn <=> Vitamin D3 (R03311). Non-enzymatic.
Step 2: Vitamin D3 => Calcidiol. Calcidiol + [Oxidized NADPH---hemoprotein reductase] + H2O <=> Vitamin D3 + [Reduced NADPH---hemoprotein reductase] + Oxygen (R03611, EC 1.14.14.24). Catalysed by vitamin D 25-hydroxylase: CYP2R1 (100394527).
Step 3: Calcidiol => Calcitriol. Calcidiol + 2 Reduced adrenal ferredoxin + 2 H+ + Oxygen <=> Calcitriol + Oxidized adrenal ferredoxin + H2O (R03610, EC 1.14.15.18). Catalysed by calcidiol 1-monooxygenase (25-hydroxyvitamin D3 1alpha-hydroxylase): CYP27B1 (100388588).

## Further reactions
Obtusifoliol => 4alpha-Methyl-5alpha-ergosta-8,14,24(28)-trien-3beta-ol. Obtusifoliol + 3 [Reduced NADPH---hemoprotein reductase] + 3 Oxygen <=> 4alpha-Methyl-5alpha-ergosta-8,14,24(28)-trien-3beta-ol + Formate + 3 [Oxidized NADPH---hemoprotein reductase] + 4 H2O (R05731, EC 1.14.14.154). Catalysed by sterol 14alpha-demethylase: 103792683, CYP51A1.
4alpha-Methyl-5alpha-ergosta-8,14,24(28)-trien-3beta-ol => 4alpha-Methylfecosterol. 4alpha-Methyl-5alpha-ergosta-8,14,24(28)-trien-3beta-ol + NADPH + H+ <=> 4alpha-Methylfecosterol + NADP+ (R07483, EC 1.3.1.70). Catalysed by Delta14-sterol reductase: TM7SF2.
4alpha-Methylfecosterol <=> 24-Methylenelophenol (R07484, EC 5.3.3.5). Catalysed by cholestenol Delta-isomerase: EBP.
Delta7-Avenasterol => 5-Dehydroavenasterol. Delta7-Avenasterol + 2 Ferrocytochrome b5 + Oxygen + 2 H+ <=> 5-Dehydroavenasterol + 2 Ferricytochrome b5 + 2 H2O (R07486, EC 1.14.19.20). Catalysed by Delta7-sterol 5-desaturase: SC5D, 100392016.
5-Dehydroavenasterol <=> Isofucosterol (R07487, EC 1.3.1.21). Catalysed by 7-dehydrocholesterol reductase: DHCR7.
Isofucosterol => beta-Sitosterol. Isofucosterol + NADPH + H+ <=> beta-Sitosterol + NADP+ (R07488, EC 1.3.1.-). Catalysed by Delta24-sterol reductase: DHCR24.
Episterol => 5-Dehydroepisterol. Episterol + 2 Ferrocytochrome b5 + Oxygen + 2 H+ <=> 5-Dehydroepisterol + 2 Ferricytochrome b5 + 2 H2O (R07491, EC 1.14.19.20). Catalysed by Delta7-sterol 5-desaturase: SC5D, 100392016.
5-Dehydroepisterol <=> 24-Methylenecholesterol (R07492, EC 1.3.1.21). Catalysed by 7-dehydrocholesterol reductase: DHCR7.
24-Methylenecholesterol => Campesterol. 24-Methylenecholesterol + NADPH + H+ <=> Campesterol + NADP+ (R07493, EC 1.3.1.-). Catalysed by Delta24-sterol reductase: DHCR24.
Episterol => 5,7,24(28)-Ergostatrienol. Episterol + 2 Ferrocytochrome b5 + Oxygen + 2 H+ <=> 5,7,24(28)-Ergostatrienol + 2 Ferricytochrome b5 + 2 H2O (R07505). Catalysed by Delta7-sterol 5-desaturase: SC5D, 100392016.
24-Methylenecholesterol => 24-epi-Campesterol. 24-Methylenecholesterol + NADPH + H+ <=> 24-epi-Campesterol + NADP+ (R11096, EC 1.3.1.-). Catalysed by Delta24-sterol reductase: DHCR24.
Lanosterol <=> 24,25-Dihydrolanosterol. Lanosterol + NADPH + H+ <=> 24,25-Dihydrolanosterol + NADP+ (R03689, EC 1.3.1.72). Catalysed by Delta24-sterol reductase: DHCR24.
Lanosterol => 4,4-Dimethyl-5alpha-cholesta-8,14,24-trien-3beta-ol. Lanosterol + 6 Reduced ferredoxin + 6 H+ + 3 Oxygen <=> 4,4-Dimethyl-5alpha-cholesta-8,14,24-trien-3beta-ol + Formate + 6 Oxidized ferredoxin + 4 H2O (R12323, EC 1.14.15.36). Catalysed by sterol 14alpha-demethylase: 103792683, CYP51A1.
14-Demethyllanosterol <=> 4,4-Dimethyl-5alpha-cholesta-8-en-3beta-ol. 14-Demethyllanosterol + NADPH + H+ <=> 4,4-Dimethyl-5alpha-cholesta-8-en-3beta-ol + NADP+ (R07499, EC 1.3.1.72). Catalysed by Delta24-sterol reductase: DHCR24.
Zymosterol <=> 5alpha-Cholesta-7,24-dien-3beta-ol (R04804, EC 5.3.3.5). Catalysed by cholestenol Delta-isomerase: EBP.
7-Dehydrodesmosterol <=> 7-Dehydrocholesterol. 7-Dehydrodesmosterol + NADPH + H+ <=> 7-Dehydrocholesterol + NADP+ (R07507, EC 1.3.1.72). Catalysed by Delta24-sterol reductase: DHCR24.
Lathosterol <=> 5alpha-Cholesta-7,24-dien-3beta-ol. Lathosterol + NADP+ <=> 5alpha-Cholesta-7,24-dien-3beta-ol + NADPH + H+ (R05703, EC 1.3.1.72). Catalysed by Delta24-sterol reductase: DHCR24.
Cholesterol <=> Desmosterol. Cholesterol + NADP+ <=> Desmosterol + H+ + NADPH (R01457, EC 1.3.1.72). Catalysed by Delta24-sterol reductase: DHCR24.
Cholesterol <=> Cholesterol ester. Acyl-CoA + Cholesterol <=> CoA + Cholesterol ester (R01461, EC 2.3.1.26). Catalysed by sterol O-acyltransferase: SOAT1 (100387443), SOAT2 (100412165).
Cholesterol ester => Cholesterol. Cholesterol ester + H2O <=> Cholesterol + Fatty acid (R01462, EC 3.1.1.13). Catalysed by lysosomal acid lipase/cholesteryl ester hydrolase: LIPA (100398767); bile salt-stimulated lipase: CEL (100412304).
Calcidiol => Secalciferol. Calcidiol + 2 Reduced adrenal ferredoxin + 2 H+ + Oxygen <=> Secalciferol + 2 Oxidized adrenal ferredoxin + H2O (R09516, EC 1.14.15.16). Catalysed by vitamin D3 24-hydroxylase: CYP24A1 (100393283).
Calcitriol => Calcitetrol. Calcitriol + 2 Reduced adrenal ferredoxin + 2 H+ + Oxygen <=> Calcitetrol + 2 Oxidized adrenal ferredoxin + H2O (R09515, EC 1.14.15.16). Catalysed by vitamin D3 24-hydroxylase: CYP24A1.

## Compounds on the reference map, across all species
Cholesterol; trans,trans-Farnesyl diphosphate; Squalene; (S)-2,3-Epoxysqualene; 7-Dehydrocholesterol; Lathosterol; Calcidiol; Calcitriol; Ergosterol; Lanosterol; beta-Sitosterol; Campesterol; Desmosterol; Cycloartenol; Obtusifoliol; Cycloeucalenol; Cholesterol ester; Presqualene diphosphate; 5alpha-Cholest-8-en-3beta-ol; Fecosterol; 4alpha-Methylzymosterol; 7-Dehydrodesmosterol; 14-Demethyllanosterol; 24,25-Dihydrolanosterol; Zymosterol; 5alpha-Cholesta-7,24-dien-3beta-ol; Ergosta-5,7,22,24(28)-tetraen-3beta-ol; Vitamin D2; Stigmasterol; Vitamin D3; Secalciferol; Brassicasterol; Isofucosterol; 24-Methylidenecycloartanol; 4,4-Dimethyl-5alpha-cholesta-8,14,24-trien-3beta-ol; 4alpha-Methyl-5alpha-ergosta-8,14,24(28)-trien-3beta-ol; 24-Methylenelophenol; 24-Ethylidenelophenol; 4alpha-Methylfecosterol; Episterol; 5-Dehydroepisterol; 24-Methylenecholesterol; Delta7-Avenasterol; 5-Dehydroavenasterol; 4alpha-Methylzymosterol-4-carboxylate; 3-Keto-4-methylzymosterol; 4,4-Dimethyl-5alpha-cholesta-8-en-3beta-ol; Calcitetrol; 24-epi-Campesterol; 4alpha-Carboxy-5alpha-cholesta-8,24-dien-3beta-ol; 3beta-Hydroxy-4beta,14alpha-dimethyl-9beta,19-cyclo-5alpha-ergost-24(24(1))-en-4alpha-carboxylate; 3beta-Hydroxyergosta-7,24(24(1))-dien-4alpha-carboxylate; 4alpha-Carboxy-stigmasta-7,24(24(1))-dien-3beta-ol; Cycloeucalenone; Episterone; Avenastenone; Zymosterone

## Modules complete in this genome
Cholecalciferol biosynthesis (M00103)
Cholesterol biosynthesis, FPP => cholesterol (M00101)

## Related pathways
Primary bile acid biosynthesis; Steroid hormone biosynthesis; Terpenoid backbone biosynthesis
